Pantothenate/CoA biosynthesis in Anaerobutyricum hallii EH1

Genome GCF_900209925.1 (Clostridia); 7 of 13 orthologous groups present.

- PanB, Ketopantoate hydroxymethyltransferase (COG0413; EC 2.1.2.11): EHLA_RS01680 (WP_096239076.1, 275 aa)
  (6R)-5,10-methylene-5,6,7,8-tetrahydrofolate + 3-methyl-2-oxobutanoate + H2O = 2-dehydropantoate + (6S)-5,6,7,8-tetrahydrofolate
- PanE, Ketopantoate reductase (COG1893; EC 1.1.1.169): EHLA_RS02860 (WP_096239248.1, 322 aa)
  (R)-pantoate + NADP(+) = 2-dehydropantoate + NADPH + H(+)
- PanD, Aspartate 1-decarboxylase (COG0853; EC 4.1.1.11): EHLA_RS01690 (WP_021907388.1, 133 aa)
  L-aspartate + H(+) = beta-alanine + CO2
- PanC, Pantothenate synthetase (pantoate--beta-alanine ligase, AMP-forming) (COG0414; EC 6.3.2.1): EHLA_RS01685 (WP_096239077.1, 281 aa)
  (R)-pantoate + beta-alanine + ATP = (R)-pantothenate + AMP + diphosphate + H(+)
- CoaBC, Phosphopantothenoylcysteine synthetase (COG0452; EC 4.1.1.36;EC 6.3.2.5): EHLA_RS01695 (WP_096239078.1, 399 aa)
  N-[(R)-4-phosphopantothenoyl]-L-cysteine + H(+) = (R)-4'-phosphopantetheine + CO2; (R)-4'-phosphopantothenate + L-cysteine + CTP = N-[(R)-4-phosphopantothenoyl]-L-cysteine + CMP + diphosphate + H(+)
- CoaD, Phosphopantetheine adenylyltransferase (COG0669; EC 2.7.7.3): EHLA_RS05965 (WP_096239745.1, 160 aa)
  (R)-4'-phosphopantetheine + ATP + H(+) = 3'-dephospho-CoA + diphosphate
- CoaE, Dephospho-CoA kinase (COG0237; EC 2.7.1.24): EHLA_RS05610 (WP_096239639.1, 210 aa)
  3'-dephospho-CoA + ATP = ADP + CoA + H(+)
Not found in this genome: GadA (COG0076), aPPS (COG1701), CoaA (COG1072), PanK (COG5146), PoK (COG1829), CAB4 (COG1019)
